# Glycerophospholipid metabolism - Bremerella sp. P1
KEGG pathway brem00564
Organism: Bremerella sp. P1 (Prokaryotes > Bacteria > Planctomycetota > Bremerella)
The steps and any description are KEGG's general ones. This genome's genes are matched to them by orthology.
Class: Metabolism > Lipid metabolism

## Reactions
* Phosphatidate => CDP-diacylglycerol. CTP + Phosphatidate <=> Diphosphate + CDP-diacylglycerol (R01799, EC 2.7.7.41). Catalysed by phosphatidate cytidylyltransferase: PSR63_08785, PSR63_15490, PSR63_18150.
* 1,2-Diacyl-sn-glycerol => Phosphatidate. ATP + 1,2-Diacyl-sn-glycerol <=> ADP + Phosphatidate (R02240, EC 2.7.1.107). Catalysed by diacylglycerol kinase (ATP): PSR63_13565.
* 1,2-Diacyl-sn-glycerol => Diacylglycerylhomoserine. 1,2-Diacyl-sn-glycerol + S-Adenosyl-L-methionine <=> Diacylglycerylhomoserine + 5'-Methylthioadenosine (R09072). Catalysed by S-adenosylmethionine-diacylglycerol 3-amino-3-carboxypropyl transferase: PSR63_14480.
* Diacylglycerylhomoserine => Diacylglyceryl-N,N,N-trimethylhomoserine. Diacylglycerylhomoserine + 3 S-Adenosyl-L-methionine <=> Diacylglyceryl-N,N,N-trimethylhomoserine + 3 S-Adenosyl-L-homocysteine (R09073). Catalysed by S-adenosylmethionine-diacylgycerolhomoserine-N-methlytransferase: PSR63_14485.
* sn-Glycero-3-phosphocholine => sn-Glycerol 3-phosphate + Choline. sn-Glycero-3-phosphocholine + H2O <=> Choline + sn-Glycerol 3-phosphate (R01030, EC 3.1.4.46). Catalysed by glycerophosphoryl diester phosphodiesterase: PSR63_04450, PSR63_05505, PSR63_10755.
* 1-Acyl-sn-glycerol 3-phosphate => Phosphatidate. Phosphatidate + CoA <=> 1-Acyl-sn-glycerol 3-phosphate + Acyl-CoA (R02241, EC 2.3.1.51). Catalysed by 1-acyl-sn-glycerol-3-phosphate acyltransferase: PSR63_16275, PSR63_17610.
* sn-Glycerol 3-phosphate <=> Glycerone phosphate. sn-Glycerol 3-phosphate + FAD <=> Glycerone phosphate + FADH2 (R00848, EC 1.1.5.3). Catalysed by glycerol-3-phosphate dehydrogenase: PSR63_00565.
* sn-Glycero-3-phosphoethanolamine => Ethanolamine + sn-Glycerol 3-phosphate. sn-Glycero-3-phosphoethanolamine + H2O <=> Ethanolamine + sn-Glycerol 3-phosphate (R01470, EC 3.1.4.46). Catalysed by glycerophosphoryl diester phosphodiesterase: PSR63_04450, PSR63_05505, PSR63_10755.
* 2-Acyl-sn-glycero-3-phosphoethanolamine => Phosphatidylethanolamine. Acyl-[acyl-carrier protein] + 2-Acyl-sn-glycero-3-phosphoethanolamine <=> Acyl-carrier protein + Phosphatidylethanolamine (R04864, EC 2.3.1.40). Catalysed by acyl-[acyl-carrier-protein]-phospholipid O-acyltransferase / long-chain-fatty-acid--[acyl-carrier-protein] ligase: PSR63_18465.
* CDP-diacylglycerol => Phosphatidylglycerophosphate. CDP-diacylglycerol + sn-Glycerol 3-phosphate <=> CMP + Phosphatidylglycerophosphate (R01801, EC 2.7.8.5). Catalysed by CDP-diacylglycerol---glycerol-3-phosphate 3-phosphatidyltransferase: pgsA (PSR63_26780).
* CDP-diacylglycerol + Phosphatidylglycerol => Cardiolipin. Phosphatidylglycerol + CDP-diacylglycerol <=> Cardiolipin + CMP (R02030, EC 2.7.8.41). Catalysed by cardiolipin synthase (CMP-forming): PSR63_08450.
* Phosphatidylglycerol => Cardiolipin. 2 Phosphatidylglycerol <=> Cardiolipin + Glycerol (R07390, EC 2.7.8.-). Catalysed by cardiolipin synthase A/B: cls (PSR63_00675).
